FBN1
Organism: Homo sapiens
Evidence: text mining, prediction, high-throughput screens or automatic expansion of pathway diagrams; not curated as such by hand
Identifier: P35555
Protein name: Fibrillin-1

Text-mined or predicted regulation:
- FAM20C (Extracellular serine/threonine protein kinase FAM20C) acts on FBN1 [REACH, Sparser; PMID 31226403]
- AR (Androgen receptor) regulates transcription of FBN1 [HTRIdb, ReMap, DoRothEA confidence D; PMID 20610535]
- BARX1 (Homeobox protein BarH-like 1) induces transcription of FBN1 [ExTRI; PMID 18407260]
- EMX2 (Homeobox protein EMX2) induces transcription of FBN1 [ExTRI; PMID 18407260]
- HAND2 (Heart- and neural crest derivatives-expressed protein 2) induces transcription of FBN1 [ExTRI; PMID 18407260]
- TLX3 (T-cell leukemia homeobox protein 3) induces transcription of FBN1 [ExTRI; PMID 16394135]
- Transcription factors without a cited paper, each regulates transcription of FBN1: CEBPA, CTCF, E2F1, E2F4, EGR1, FOS, FOXA1, FOXP1, GATA2, GATA3, SPI1, STAT1, TP53 [PAZAR, DoRothEA confidence D]; CEBPB, MEF2A, NFIC, PBX3, PRDM1, RELA, RUNX2, TWIST1 [ReMap, DoRothEA confidence D]; MEIS1 [ARACNe-GTEx, ReMap, DoRothEA confidence C]
- Phosphorylation at Ser2702 by FAM20C [REACH, Sparser; PMID 31226403]